Type III secretion system in Desulfuromonas soudanensis WTL

Genome GCF_001278055.1 (Thermodesulfobacteriota); 1 of 37 orthologous groups present.

- MltE, Lytic murein transglycosylase or regulatory protein (may contain LysM/invasin domain), includes type III secretion system proteins IagB/IpgF/YsaH (COG0741): DSOUD_RS08740 (WP_082351171.1, 193 aa), DSOUD_RS10955 (WP_053551049.1, 558 aa)
Not found in this genome: FlgN (COG3418), LcrH (COG6021), LcrQ (COG6030), SctA (COG6009), SctB (COG6010), SctD (COG6011), SctE (COG5613), SctF (COG6012), SctG (COG3126), SctI (COG6013), SctJ (COG4669), SctK (COG6014), SctL (COG1317), SctN (COG1157), SctO (COG6015), SctP (COG6016), SctQ (COG1886), SctR (COG4790), SctS (COG4794), SctT (COG4791), SctU (COG4792), SctV (COG4789), SctW (COG6017), SycN (COG6023), TyeA (COG6024), YlqH (COG2257), YopE (COG6025), YopH (COG5599), YopM (COG4886), YopP (COG6026), YopR (COG6028), YopT (COG6029), YscB (COG6020), YscE (COG6019), YscG (COG6018), YscX (COG6022)
